Cofactor and Prosthetic Group Biosynthesis in Alkaliflexus imshenetskii DSM 15055 Z 7010
Subsystem of EMBL GEMs Alkaliflexus imshenetskii DSM 15055 Z 7010, a genome-scale metabolic model of Alkaliflexus imshenetskii DSM 15055 Z 7010. It holds 114 reactions and 93 genes.
The model file names no subsystems; reactions are grouped by the subsystem or pathway that their identifiers have in BiGG, VMH, KEGG or MetaCyc, so a group may be only a fragment of its pathway.

- Chorismate + L-Glutamine → 4-amino-4-deoxychorismate + L-Glutamate in the cytosol. 4-amino-4-deoxychorismate synthase (EC 2.6.1.85), encoded by WP_026475328.1 or (WP_026474702.1 and WP_026475328.1).
- 4-amino-4-deoxychorismate → 4-Aminobenzoate + H+ + Pyruvate in the cytosol. 4-aminobenzoate synthase (EC 4.1.3.38), encoded by WP_026473479.1 or WP_026475328.1.
- 4-Aminobenzoate + 6-hydroxymethyl-dihydropterin pyrophosphate → Dihydropteroate + Diphosphate in the cytosol. Dihydropteroate synthase (EC 2.5.1.15), encoded by WP_044118016.1.
- ATP + Dihydropteroate + L-Glutamate → ADP + 7,8-Dihydrofolate + H+ + Phosphate in the cytosol. Dihydrofolate synthase (EC 6.3.2.17), encoded by WP_026473766.1.
- 7,8-Dihydrofolate + H+ + NADPH ⇌ NADP+ + 5,6,7,8-Tetrahydrofolate in the cytosol. Dihydrofolate reductase (EC 1.5.1.3), encoded by WP_026473193.1 or WP_026474436.1.
- Glyceraldehyde 3-phosphate + H+ + Pyruvate → CO2 + 1-deoxy-D-xylulose 5-phosphate in the cytosol. 1-deoxy-D-xylulose 5-phosphate synthase (EC 2.2.1.7), encoded by WP_026474193.1.
- 1-deoxy-D-xylulose 5-phosphate + H+ + NADPH → 2-C-methyl-D-erythritol 4-phosphate + NADP+ in the cytosol. 1-deoxy-D-xylulose reductoisomerase (EC 1.1.1.267), encoded by WP_026473891.1.
- 2-C-methyl-D-erythritol 4-phosphate + CTP + H+ → 4-(cytidine 5'-diphospho)-2-C-methyl-D-erythritol + Diphosphate in the cytosol. 2-C-methyl-D-erythritol 4-phosphate cytidylyltransferase (EC 2.7.7.60), encoded by WP_026474006.1 or WP_026474528.1.
- 4-(cytidine 5'-diphospho)-2-C-methyl-D-erythritol + ATP → 2-phospho-4-(cytidine 5'-diphospho)-2-C-methyl-D-erythritol + ADP + H+ in the cytosol. 4-(cytidine 5'-diphospho)-2-C-methyl-D-erythritol kinase (EC 2.7.1.148), encoded by WP_044117760.1.
- 2-phospho-4-(cytidine 5'-diphospho)-2-C-methyl-D-erythritol → 2-C-methyl-D-erythritol 2,4-cyclodiphosphate + CMP in the cytosol. 2-C-methyl-D-erythritol 2,4-cyclodiphosphate synthase (EC 4.6.1.12), encoded by WP_026473758.1.
- 2-C-methyl-D-erythritol 2,4-cyclodiphosphate + 2 Flavodoxin reduced + H+ → 2 Flavodoxin semi oxidized + 1-hydroxy-2-methyl-2-(E)-butenyl 4-diphosphate + H2O in the cytosol. 2C-methyl-D-erythritol 2,4 cyclodiphosphate dehydratase, no gene assigned.
- H+ + 1-hydroxy-2-methyl-2-(E)-butenyl 4-diphosphate + NADH → Dimethylallyl diphosphate + H2O + NAD+ in the cytosol. 1-hydroxy-2-methyl-2-(E)-butenyl 4-diphosphate reductase (dmpp) (EC 1.17.1.2), encoded by WP_026474627.1 or WP_026475491.1.
- Dimethylallyl diphosphate + Isopentenyl diphosphate → Geranyl diphosphate + Diphosphate in the cytosol. Dimethylallyltranstransferase (EC 2.5.1.1), encoded by WP_026474270.1 or WP_026474338.1.
- Geranyl diphosphate + Isopentenyl diphosphate → Farnesyl diphosphate + Diphosphate in the cytosol. Geranyltranstransferase (EC 2.5.1.10), encoded by WP_026474270.1 or WP_026474338.1.
- Farnesyl diphosphate + 5 Isopentenyl diphosphate → All-trans-Octaprenyl diphosphate + 5 Diphosphate in the cytosol. Octaprenyl pyrophosphate synthase (EC 2.5.1.90), encoded by WP_026474270.1.
- 1,4-Dihydroxy-2-naphthoate + All-trans-Octaprenyl diphosphate → 2-Demethylmenaquinone 8 + CO2 + H+ + Diphosphate in the cytosol. 1,4-dihydroxy-2-naphthoate octaprenyltransferase, encoded by WP_026475128.1.
- 2-Demethylmenaquinone 8 + S-Adenosyl-L-methionine → S-Adenosyl-L-homocysteine + H+ + Menaquinone 8 in the cytosol. S-adenosylmethione:2-demethylmenaquinone methyltransferase, encoded by WP_026474102.1.
- 1,4-Dihydroxy-2-naphthoate + H+ + All-trans-Octaprenyl diphosphate → 2-Demethylmenaquinol 8 + CO2 + Diphosphate in the cytosol. 1,4-dihydroxy-2-naphthoate octaprenyltransferase (EC 2.5.1.74), encoded by WP_026475128.1.
- 2-Demethylmenaquinol 8 + S-Adenosyl-L-methionine → S-Adenosyl-L-homocysteine + H+ + Menaquinol 8 in the cytosol. S-adenosylmethione:2-demthylmenaquinole methyltransferase (menaquinone 8) (EC 2.1.1.163), encoded by WP_026474102.1 or WP_026475030.1.
- Farnesyl diphosphate + 8 Isopentenyl diphosphate → 8 Diphosphate + Undecaprenyl diphosphate in the cytosol. Undecaprenyl diphosphate synthase (EC 2.5.1, 2.5.1.31, 2.5.1.), encoded by WP_026474728.1.
- Isopentenyl diphosphate ⇌ Dimethylallyl diphosphate in the cytosol. Isopentenyl-diphosphate D-isomerase (EC 5.3.3.2), encoded by WP_084555967.1.
- H+ + 1-hydroxy-2-methyl-2-(E)-butenyl 4-diphosphate + NADH → H2O + Isopentenyl diphosphate + NAD+ in the cytosol. 1-hydroxy-2-methyl-2-(E)-butenyl 4-diphosphate reductase (ipdp) (EC 1.17.1.2), encoded by WP_026474627.1 or WP_026475491.1.
- 1-deoxy-D-xylulose 5-phosphate + NAD+ + O-Phospho-4-hydroxy-L-threonine → CO2 + H+ + 2 H2O + NADH + Pyridoxine 5'-phosphate + Phosphate in the cytosol. Pyridoxine 5'-phosphate synthase, encoded by WP_026473884.1 or (WP_026473884.1 and WP_026474733.1).
- O2 + Pyridoxine 5'-phosphate → Hydrogen peroxide + Pyridoxal 5'-phosphate in the cytosol. Pyridoxine 5'-phosphate oxidase (EC 1.4.3.5), encoded by WP_026474502.1.
- D-Alanine + Pyridoxal 5'-phosphate → Pyridoxamine 5'-phosphate + Pyruvate in the cytosol. D-alanine transaminase, encoded by WP_026475197.1.
- H2O + Pyridoxamine 5'-phosphate → Phosphate + Pyridoxamine in the cytosol. Hypothetical enyme (EC 3.1.3.74), no gene assigned.
- H2O + O2 + Pyridoxamine 5'-phosphate → Hydrogen peroxide + Ammonium + Pyridoxal 5'-phosphate in the cytosol. Pyridoxamine 5'-phosphate oxidase (EC 1.4.3.5), encoded by WP_026474502.1.
- L-Alanine + Pyridoxal 5'-phosphate → Pyridoxamine 5'-phosphate + Pyruvate in the cytosol. Alanine transaminase, encoded by WP_026475197.1.
- ATP + L-Cysteine + 1-deoxy-D-xylulose 5-phosphate + L-Tyrosine → 4-Methyl-5-(2-phosphoethyl)-thiazole + L-Alanine + AMP + CO2 + H+ + H2O + Diphosphate + 4-Hydroxy-benzyl alcohol in the cytosol. Thiazole phosphate synthesis, encoded by WP_026475153.1 or WP_026475587.1 or WP_026475608.1.
- 2-Methyl-4-amino-5-hydroxymethylpyrimidine diphosphate + 4-Methyl-5-(2-phosphoethyl)-thiazole + H+ → Diphosphate + Thiamin monophosphate in the cytosol. Thiamine-phosphate diphosphorylase (EC 2.5.1.3), encoded by WP_084555890.1.
- ATP + Thiamin monophosphate → ADP + Thiamine diphosphate in the cytosol. Thiamine-phosphate kinase (EC 2.7.4.16), encoded by WP_026473900.1 or WP_026475587.1.
- ATP + L-Glutamate + TRNA (Glu) → AMP + L-Glutamyl-tRNA(Glu) + Diphosphate in the cytosol. Glutamyl-tRNA synthetase (EC 6.1.1.24), encoded by WP_026473985.1.
- L-Glutamyl-tRNA(Glu) + H+ + NADPH → L-Glutamate 1-semialdehyde + NADP+ + TRNA (Glu) in the cytosol. Glutamyl-tRNA reductase (EC 1.2.1.70), no gene assigned.
- L-Glutamate 1-semialdehyde ⇌ 5-Amino-4-oxopentanoate in the cytosol. Glutamate-1-semialdehyde aminotransferase (EC 5.4.3.8), no gene assigned.
- 2 5-Amino-4-oxopentanoate → H+ + 2 H2O + Porphobilinogen in the cytosol. Porphobilinogen synthase (EC 4.2.1.24), no gene assigned.
- H2O + 4 Porphobilinogen → Hydroxymethylbilane + 4 Ammonium in the cytosol. Hydroxymethylbilane synthase (EC 4.3.1.8), no gene assigned.
- Hydroxymethylbilane → H2O + Uroporphyrinogen III in the cytosol. Uroporphyrinogen-III synthase (EC 4.2.1.75), encoded by WP_084555795.1.
- 2 S-Adenosyl-L-methionine + Uroporphyrinogen III → 2 S-Adenosyl-L-homocysteine + Dihydrosirohydrochlorin + H+ in the cytosol. Uroporphyrinogen methyltransferase (EC 2.1.1.107), encoded by WP_084555795.1.
- Dihydrosirohydrochlorin + NAD+ → H+ + NADH + Sirohydrochlorin in the cytosol. Sirohydrochlorin dehydrogenase (NAD) (EC 1.3.1.76), encoded by WP_084555795.1.
- Fe2+ + Sirohydrochlorin → 3 H+ + Siroheme in the cytosol. Sirohydrochlorin ferrochelatase (EC 4.99.1.4), encoded by WP_084555795.1.
- 4 H+ + Uroporphyrinogen III → 4 CO2 + Coproporphyrinogen III in the cytosol. Uroporphyrinogen decarboxylase (uroporphyrinogen III) (EC 4.1.1.37), no gene assigned.
- Coproporphyrinogen III + 2 H+ + O2 → 2 CO2 + 2 H2O + Protoporphyrinogen IX in the cytosol. Coproporphyrinogen oxidase (O2 required) (EC 1.3.3.3), encoded by WP_026474315.1 or WP_026475349.1.
- 1.5 O2 + Protoporphyrinogen IX → 3 H2O + Protoporphyrin in the cytosol. Protoporphyrinogen oxidase (aerobic) (EC 1.3.3.4), encoded by WP_026474579.1.
- Fe2+ + Protoporphyrin → 2 H+ + Protoheme in the cytosol. Ferrochelatase (EC 4.99.1.1), encoded by WP_026475350.1.
- L-Glutamate + 2-Oxo-3-hydroxy-4-phosphobutanoate ⇌ 2-Oxoglutarate + O-Phospho-4-hydroxy-L-threonine in the cytosol. O-Phospho-4-hydroxy-L-threonine:2-oxoglutarate aminotransferase (EC 2.6.1.52), encoded by WP_026475507.1.
- H2O + O-Phospho-4-hydroxy-L-threonine → 4-Hydroxy-L-threonine + Phosphate in the cytosol. 4-Hydroxy-L-threonine synthase (EC 4.2.3.1), encoded by WP_026475638.1.
- 4-Hydroxy-L-threonine + ATP → ADP + H+ + O-Phospho-4-hydroxy-L-threonine in the cytosol. 4-Hydroxy-L-threonine kinase (EC 2.7.1), no gene assigned.
- 5-amino-1-(5-phospho-D-ribosyl)imidazole + H2O → 4-Amino-2-methyl-5-phosphomethylpyrimidine + 2 Formate + 4 H+ in the cytosol. 4-amino-2-methyl-5-phosphomethylpyrimidine synthetase, encoded by WP_044117955.1.
- 4-Amino-2-methyl-5-phosphomethylpyrimidine + ATP → 2-Methyl-4-amino-5-hydroxymethylpyrimidine diphosphate + ADP in the cytosol. Phosphomethylpyrimidine kinase (EC 2.7.4.7), encoded by WP_026475114.1.
- 5-amino-1-(5-phospho-D-ribosyl)imidazole + H2O + NAD+ → 4-Amino-2-methyl-5-phosphomethylpyrimidine + 2 Formate + 3 H+ + NADH in the cytosol. 4-amino-2-methyl-5-phosphomethylpyrimidine synthetase, encoded by WP_044117955.1.
- L-Aspartate + H+ → Beta-Alanine + CO2 in the cytosol. Aspartate 1-decarboxylase (EC 4.1.1.15), encoded by WP_026474026.1.
- Beta-Alanine + ATP + (R)-Pantoate → AMP + H+ + (R)-Pantothenate + Diphosphate in the cytosol. Pantothenate synthase (EC 6.3.2.1), encoded by WP_026474027.1.
- ATP + (R)-Pantothenate → D-4'-Phosphopantothenate + ADP + H+ in the cytosol. Pantothenate kinase (EC 2.7.1.33), encoded by WP_044117898.1 or WP_044117916.1.
- D-4'-Phosphopantothenate + CTP + L-Cysteine → N-((R)-4-Phosphopantothenoyl)-L-cysteine + CMP + H+ + Diphosphate in the cytosol. Phosphopantothenate-cysteine ligase (EC 6.3.2.5), encoded by WP_026475297.1.
- N-((R)-4-Phosphopantothenoyl)-L-cysteine + H+ → CO2 + Pantetheine 4'-phosphate in the cytosol. Phosphopantothenoylcysteine decarboxylase (EC 4.1.1.36), encoded by WP_026475297.1.
- ATP + H+ + Pantetheine 4'-phosphate → Dephospho-CoA + Diphosphate in the cytosol. Pantetheine-phosphate adenylyltransferase (EC 2.7.7.3), encoded by WP_026474609.1.
- ATP + Dephospho-CoA → ADP + CoA + H+ in the cytosol. Dephospho-CoA kinase (EC 2.7.1.24), encoded by WP_084555933.1.
- L-Aspartate + O2 → H+ + Hydrogen peroxide + Iminoaspartate in the cytosol. L-aspartate oxidase (EC 1.4.3.16), no gene assigned.
- Dihydroxyacetone phosphate + Iminoaspartate → 2 H2O + Phosphate + Quinolinate in the cytosol. Quinolinate synthase (EC 2.5.1.72), encoded by WP_026474311.1.
- 2 H+ + 5-Phospho-alpha-D-ribose 1-diphosphate + Quinolinate → CO2 + Nicotinate D-ribonucleotide + Diphosphate in the cytosol. Nicotinate-nucleotide diphosphorylase (carboxylating) (EC 2.4.2.19), encoded by WP_026474747.1.
- Dethiobiotin + 2 Sulfur ⇌ Biotin + Hydrogen sulfide in the cytosol. Biotin synthase (EC 2.8.1.6), encoded by WP_026475158.1.
- ATP + Cobinamide + H+ ⇌ Adenosyl cobinamide + Inorganic triphosphate in the cytosol. Cobinamide adenyltransferase (EC 2.5.1.17), encoded by WP_026473448.1.
- ATP + Cob(I)alamin + H+ ⇌ Adenosylcobalamin + Inorganic triphosphate in the cytosol. Cob(I)alamin adenosyltransferase (EC 2.5.1.17), encoded by WP_026473448.1.
- ATP + Cobinamide + H2O → Adenosyl cobinamide + Phosphate + Diphosphate in the cytosol. Cobinamide adenyltransferase, no gene assigned.
- ATP + Cob(I)alamin + H2O → Adenosylcobalamin + Phosphate + Diphosphate in the cytosol. Cob(I)alamin adenosyltransferase (EC 2.5.1.17), no gene assigned.
- D-Ribulose 5-phosphate → 3,4-dihydroxy-2-butanone 4-phosphate + Formate + H+ in the cytosol. 3,4-Dihydroxy-2-butanone-4-phosphate synthase (EC 4.1.99.12), encoded by WP_026473407.1.
- 4-(1-D-Ribitylamino)-5-aminouracil + 3,4-dihydroxy-2-butanone 4-phosphate → 6,7-Dimethyl-8-(1-D-ribityl)lumazine + 2 H2O + Phosphate in the cytosol. Riboflavin synthase (EC 2.5.1.78), encoded by WP_026475674.1 or (WP_026474040.1 and WP_026475674.1).
- 2 6,7-Dimethyl-8-(1-D-ribityl)lumazine → 4-(1-D-Ribitylamino)-5-aminouracil + Riboflavin in the cytosol. Riboflavin synthase (EC 2.5.1.9), encoded by WP_026475674.1 or (WP_026474040.1 and WP_026475674.1).
- H+ + NADPH + Riboflavin → NADP+ + Reduced riboflavin in the cytosol. Flavin reductase (EC 1.5.1.41), encoded by WP_026475462.1.
- H+ + NADH + Riboflavin → NAD+ + Reduced riboflavin in the cytosol. Flavin reductase (NAD) (EC 1.5.1.41), encoded by WP_026475462.1.
- ATP + Riboflavin → ADP + FMN + H+ in the cytosol. Riboflavin kinase (EC 2.7.1.26), encoded by WP_026474547.1.
- ATP + FMN + H+ → FAD + Diphosphate in the cytosol. FMN adenylyltransferase (EC 2.7.7.2), encoded by WP_026474547.1.
- D-Erythrose 4-phosphate + H2O + NAD+ ⇌ 4-Phospho-D-erythronate + 2 H+ + NADH in the cytosol. Erythrose 4-phosphate dehydrogenase (EC 1.2.1.72), encoded by WP_026474985.1.
- 4-Phospho-D-erythronate + NAD+ ⇌ H+ + NADH + 2-Oxo-3-hydroxy-4-phosphobutanoate in the cytosol. Erythronate 4-phosphate (4per) dehydrogenase (EC 1.1.1.290), encoded by WP_026474486.1 or WP_026475508.1.
- ATP + GDP → AMP + H+ + Guanosine 3',5'-bis(diphosphate) in the cytosol. GDP diphosphokinase (EC 2.7.6.5), encoded by WP_044117973.1.
- H2O + Guanosine 3',5'-bis(diphosphate) → GDP + Diphosphate in the cytosol. Guanosine-3',5'-bis(diphosphate) 3'-diphosphatase (EC 3.1.7.2), encoded by WP_026475556.1 or WP_044117973.1.
- GTP + H2O → 2-Amino-4-hydroxy-6-(erythro-1,2,3-trihydroxypropyl)dihydropteridine triphosphate + Formate + H+ in the cytosol. GTP cyclohydrolase I (EC 3.5.4.16), encoded by WP_044117771.1.
- 2-Amino-4-hydroxy-6-(erythro-1,2,3-trihydroxypropyl)dihydropteridine triphosphate + H2O → Dihydroneopterin monophosphate + H+ + Diphosphate in the cytosol. Dihydroneopterin triphosphate pyrophosphatase (EC 3.6.1.67), encoded by WP_026474569.1 or WP_044117823.1 or WP_044117881.1.
- Dihydroneopterin monophosphate + H2O → Dihydroneopterin + Phosphate in the cytosol. Dihydroneopterin monophosphate dephosphorylase (EC 3.6.1.-), encoded by WP_026474569.1.
- Dihydroneopterin ⇌ 6-hydroxymethyl dihydropterin + Glycolaldehyde in the cytosol. Dihydroneopterin aldolase reversible (EC 4.1.2.25), encoded by WP_026473990.1.
- 6-hydroxymethyl dihydropterin + ATP → 6-hydroxymethyl-dihydropterin pyrophosphate + AMP + H+ in the cytosol. 6-hydroxymethyl-dihydropterin pyrophosphokinase (EC 2.7.6.3), encoded by WP_044117684.1 or WP_052345464.1.
- GTP + 3 H2O → 2,5-Diamino-6-(ribosylamino)-4-(3H)-pyrimidinone 5'-phosphate + Formate + 2 H+ + Diphosphate in the cytosol. GTP cyclohydrolase II (25drapp) (EC 3.5.4.25), encoded by WP_026473407.1.
- 2,5-Diamino-6-(ribosylamino)-4-(3H)-pyrimidinone 5'-phosphate + H+ + H2O → 5-Amino-6-(5'-phosphoribosylamino)uracil + Ammonium in the cytosol. Diaminohydroxyphosphoribosylaminopryrimidine deaminase (25drapp) (EC 3.5.4.26), encoded by WP_084555862.1.
- 5-Amino-6-(5'-phosphoribosylamino)uracil + H+ + NADPH → 5-Amino-6-(5'-phosphoribitylamino)uracil + NADP+ in the cytosol. 5-amino-6-(5-phosphoribosylamino)uracil reductase (EC 1.1.1.193), encoded by WP_084555862.1.
- 5-Amino-6-(5'-phosphoribitylamino)uracil + H2O → 4-(1-D-Ribitylamino)-5-aminouracil + Phosphate in the cytosol. Pyrimidine phosphatase (EC 3.1.3.-), no gene assigned.
- ATP + GTP → AMP + Guanosine 3'-diphosphate 5'-triphosphate + H+ in the cytosol. GTP diphosphokinase (EC 2.7.6.5), encoded by WP_044117973.1.
- Guanosine 3'-diphosphate 5'-triphosphate + H2O → GTP + Diphosphate in the cytosol. Guanosine 3'-diphosphate 5'-triphosphate 3'-diphosphatase (EC 3.1.7.2), encoded by WP_026475556.1.
- 4-Amino-5-hydroxymethyl-2-methylpyrimidine + ATP → 4-Amino-2-methyl-5-phosphomethylpyrimidine + ADP + H+ in the cytosol. Hydroxymethylpyrimidine kinase (ATP) (EC 2.7.1.49), encoded by WP_026475114.1.
- Chorismate ⇌ Isochorismate in the cytosol. Isochorismate synthase (EC 5.4.4.2), encoded by WP_052345567.1.
- H+ + Octanoyl-ACP (n-C8:0ACP) → Acyl carrier protein + Octanoate (protein bound) in the cytosol. Lipoyl(octanoyl) transferase, encoded by WP_026474403.1.
- [4Fe-4S] iron-sulfur cluster + 2 S-Adenosyl-L-methionine + H+ + NAD+ + Octanoate (protein bound) → [2Fe-2S] iron-sulfur cluster + 2 5'-Deoxyadenosine + 2 Fe2+ + Lipoate (protein bound) + 2 L-Methionine + NADH in the cytosol. Lipoate synthase, encoded by WP_084555857.1.
- [2Fe-2S] iron-sulfur cluster + S-Adenosyl-L-methionine + Dethiobiotin → [2Fe-1S] desulfurated iron-sulfur cluster + Biotin + 5'-Deoxyadenosine + H+ + L-Methionine in the cytosol. Biotin synthase, no gene assigned.
- [2Fe-1S] desulfurated iron-sulfur cluster + ATP + H2O + SufBCD scaffold complex + SufSE with bound sulfur → ADP + 5 H+ + Phosphate + SufBCD with bound [2Fe-2S] cluster + SufSE sulfur acceptor complex in the cytosol. SUF [2Fe-2S] regeneration, encoded by WP_026473874.1 and WP_026473875.1 and WP_026473876.1 and WP_026473877.1 and WP_026473878.1.
- ATP + FADH2 + 2 Fe2+ + H2O + SufBCD with bound [2Fe-2S] cluster + 2 SufSE with bound sulfur → ADP + FAD + 7 H+ + Phosphate + SufBCD with two bound [2Fe-2S] clusters + 2 SufSE sulfur acceptor complex in the cytosol. SUF [2Fe-2S] Synthesis II, no gene assigned.
- FADH2 + 2 H+ + SufBCD with two bound [2Fe-2S] clusters → FAD + SufBCD with bound [4Fe-4S] cluster in the cytosol. SUF [4Fe-4S] Reduction, encoded by WP_026473876.1 and WP_026473877.1 and WP_026473878.1.
- 4 H+ + SufBCD with bound [4Fe-4S] cluster → [4Fe-4S] iron-sulfur cluster + SufBCD scaffold complex in the cytosol. SUF [4Fe-4S] Transfer, no gene assigned.
- 2 [4Fe-4S] iron-sulfur cluster + 2 H+ + Hydrogen peroxide → 2 [3Fe-4S] damaged iron-sulfur cluster + 2 Fe3+ + 2 H2O in the cytosol. Iron-sulfur cluster damage (peroxide, spontaneous), spontaneous (no gene).
- [3Fe-4S] damaged iron-sulfur cluster + Fe2+ → [4Fe-4S] iron-sulfur cluster in the cytosol. Iron-sulfur cluster repair, encoded by WP_026474659.1.
- L-Cysteine + SufSE sulfur acceptor complex → L-Alanine + SufSE with bound sulfur in the cytosol. SUF Cysteine desulfuration, encoded by WP_026473874.1 and WP_026473875.1.
- 5'-Deoxyadenosine + H2O → 5'-deoxyribose + Adenine in the cytosol. 5'-deoxyadenosine nuclosidase, no gene assigned.
- 3-Methyl-2-oxobutanoate + H2O + 5,10-Methylenetetrahydrofolate → 2-Dehydropantoate + 5,6,7,8-Tetrahydrofolate in the cytosol. 3-methyl-2-oxobutanoate hydroxymethyltransferase (EC 2.1.2.11), encoded by WP_026474870.1.
- 2-Dehydropantoate + H+ + NADPH → NADP+ + (R)-Pantoate in the cytosol. 2-dehydropantoate 2-reductase (EC 1.1.1.169), encoded by WP_026472919.1.
- H2O + NAD+ → AMP + 2 H+ + NMN in the cytosol. NAD diphosphatase (EC 3.6.1.9), encoded by WP_026473524.1 or WP_026475597.1.
- ATP + H+ + NMN → NAD+ + Diphosphate in the cytosol. Nicotinamide-nucleotide adenylyltransferase (EC 2.7.7.18), encoded by WP_026475368.1 or WP_044118018.1.
- ATP + NAD+ → ADP + H+ + NADP+ in the cytosol. NAD kinase (EC 2.7.1.23), encoded by WP_026474730.1.
- ATP + Deamino-NAD+ + Ammonium → AMP + H+ + NAD+ + Diphosphate in the cytosol. NAD synthase (nh3) (EC 6.3.1.5), encoded by WP_026473643.1.
- ATP + H+ + Octanoate (n-C8:0) → AMP + Octanoate (protein bound) + Diphosphate in the cytosol. Octanoate non-lipoylated apo domain ligase, encoded by WP_026474287.1.
- ATP + Pyridoxal → ADP + H+ + Pyridoxal 5'-phosphate in the cytosol. Pyridoxal kinase (EC 2.7.1.35), no gene assigned.
- ATP + N Ribosylnicotinamide C11H15N2O5 → ADP + H+ + NMN in the cytosol. Ribosylnicotinamide kinase (EC 2.7.1.22), encoded by WP_026473529.1 or WP_044118018.1.
- 2-Succinyl-6-hydroxy-2,4-cyclohexadiene-1-carboxylate → H2O + O-Succinylbenzoate in the cytosol. O-succinylbenzoate-CoA synthase (EC 4.2.1.113), encoded by WP_026475129.1.
- ATP + CoA + O-Succinylbenzoate → AMP + Diphosphate + O-Succinylbenzoyl-CoA in the cytosol. O-succinylbenzoate-CoA ligase (EC 6.2.1.26), encoded by WP_026475109.1.
- H+ + O-Succinylbenzoyl-CoA → 1,4-dihydroxy-2-napthoyl-CoA + H2O in the cytosol. 1,4-dihydroxy-2-napthoyl-CoA synthase, encoded by WP_026475092.1.
- 1,4-dihydroxy-2-napthoyl-CoA + H2O → CoA + 1,4-Dihydroxy-2-naphthoate + H+ in the cytosol. 1,4-dihydroxy-2-napthoyl-CoA thioesterase, encoded by WP_026475123.1.
- O-Succinylbenzoyl-CoA → CoA + 1,4-Dihydroxy-2-naphthoate in the cytosol. Naphthoate synthase (EC 4.1.3.36), encoded by WP_026475092.1.

Genes: WP_026475638.1, WP_026473479.1, WP_026475328.1, WP_026474702.1, WP_026475197.1, WP_026474102.1, WP_026475030.1, WP_044117955.1, WP_084555862.1, WP_026474026.1, WP_026475158.1, WP_026473448.1, WP_044117760.1, WP_026474315.1, WP_026475349.1, WP_026473407.1, WP_026473193.1, WP_026474436.1, WP_026473766.1, WP_026475128.1, WP_026475092.1, WP_026475123.1, WP_026473990.1, WP_044118016.1, WP_026474270.1, WP_026474338.1, WP_026474627.1, WP_026475491.1, WP_026474569.1, WP_044117823.1, WP_044117881.1, WP_084555933.1, WP_026472919.1, WP_026473891.1, WP_026474193.1, WP_026474985.1, WP_026475350.1, WP_026474659.1, WP_026475462.1, WP_026474547.1, WP_044117973.1, WP_026475556.1, WP_026473985.1, WP_044117771.1, WP_026475114.1, WP_044117684.1, WP_052345464.1, WP_052345567.1, WP_084555967.1, WP_026474403.1, WP_084555857.1, WP_026473758.1, WP_026474006.1, WP_026474528.1, WP_026474870.1, WP_026473524.1, WP_026475597.1, WP_026474730.1, WP_026473643.1, WP_026475368.1, WP_044118018.1, WP_026474747.1, WP_026474287.1, WP_026475507.1, WP_026474027.1, WP_026474502.1, WP_026473884.1, WP_026474733.1, WP_026474486.1, WP_026475508.1, WP_044117898.1, WP_044117916.1, WP_026475297.1, WP_026474579.1, WP_026474609.1, WP_026474311.1, WP_026475674.1, WP_026474040.1, WP_026473529.1, WP_026473874.1, WP_026473875.1, WP_026473876.1, WP_026473877.1, WP_026473878.1, WP_084555795.1, WP_026475109.1, WP_026475129.1, WP_026475153.1, WP_026475587.1, WP_026475608.1, WP_026473900.1, WP_084555890.1, WP_026474728.1